RNA biosynthesis > RNA polymerase II-dependent transcription > transcription elongation > SPT6-IWS1 transcription elongation complex
Chlamydomonas reinhardtii, MapMan bin assignment (PLAZA 5.0)

Identifier: 15.3.5.4
Parent bin: RNA biosynthesis > RNA polymerase II-dependent transcription > transcription elongation
Child terms with annotated genes: RNA biosynthesis > RNA polymerase II-dependent transcription > transcription elongation > SPT6-IWS1 transcription elongation complex > component SPT6 (1); RNA biosynthesis > RNA polymerase II-dependent transcription > transcription elongation > SPT6-IWS1 transcription elongation complex > component IWS1 (1)

RNA biosynthesis > RNA polymerase II-dependent transcription > transcription elongation > SPT6-IWS1 transcription elongation complex > component SPT6 (1):
CHLRE_09g403182v5

RNA biosynthesis > RNA polymerase II-dependent transcription > transcription elongation > SPT6-IWS1 transcription elongation complex > component IWS1 (1):
- CHLRE_10g441000v5 (uncharacterized protein)
